A KEGG organism pathway
Organism: Cronobacter sakazakii ES15 (Prokaryotes > Bacteria > Enterobacteria > Cronobacter)
The steps and any description are KEGG's general ones. This genome's genes are matched to them by orthology.

[Reactions]
* 3-[(3aS,4S,5R,7aS)-5-Hydroxy-7a-methyl-1-oxooctahydro-1H-inden-4-yl]-3-oxopropanoyl-CoA => Acetyl-CoA + (3aS,4S,5R,7aS)-5-Hydroxy-7a-methyl-1-oxooctahydro-1H-indene-4-carboxyl-CoA. 3-[(3aS,4S,5R,7aS)-5-Hydroxy-7a-methyl-1-oxooctahydro-1H-inden-4-yl]-3-oxopropanoyl-CoA + CoA <=> (3aS,4S,5R,7aS)-5-Hydroxy-7a-methyl-1-oxooctahydro-1H-indene-4-carboxyl-CoA + Acetyl-CoA (R13479, EC 2.3.1.16). Catalysed by acetyl-CoA acyltransferase: fadA1 (ES15_1138), fadA2 (ES15_3646).
* 9-Carboxy-6-methyl-3,7-dioxononanoyl-CoA => Acetyl-CoA + 7-Carboxy-4-methyl-5-oxoheptanoyl-CoA. 9-Carboxy-6-methyl-3,7-dioxononanoyl-CoA + CoA <=> 7-Carboxy-4-methyl-5-oxoheptanoyl-CoA + Acetyl-CoA (R13483, EC 2.3.1.16). Catalysed by acetyl-CoA acyltransferase: fadA1, fadA2.
* 3,24-Dioxocholest-4-en-26-oyl-CoA => Propanoyl-CoA + 3-Oxochol-4-en-24-oyl-CoA. 3,24-Dioxocholest-4-en-26-oyl-CoA + CoA <=> 3-Oxochol-4-en-24-oyl-CoA + Propanoyl-CoA (R13467, EC 2.3.1.16). Catalysed by acetyl-CoA acyltransferase: fadA1, fadA2.
* 3,22-Dioxochol-4-en-24-oyl-CoA => Acetyl-CoA + 3-Oxopregnene-20-carboxyl-CoA. 3,22-Dioxochol-4-en-24-oyl-CoA + CoA <=> 3-Oxopregnene-20-carboxyl-CoA + Acetyl-CoA (R13471, EC 2.3.1.16). Catalysed by acetyl-CoA acyltransferase: fadA1, fadA2.

The pathway described above: Steroid degradation - Cronobacter sakazakii ES15
KEGG pathway csk00984
Class: Metabolism > Xenobiotics biodegradation and metabolism
